Protoporphyrin-IX biosynthesis in Streptomyces mexicanus

Class: Porphyrin-containing compound metabolism. Proteins placed by automatic annotation (unreviewed entries).

Sub-pathway: 5-aminolevulinate from L-glutamyl-tRNA(Glu)
Step 1 of 2: glutamyl-tRNA reductase (EC 1.2.1.70). Genes: hemA (H1R13_02530, A0A7X1LNJ8)
  (S)-4-amino-5-oxopentanoate + tRNA(Glu) + NADP(+) = L-glutamyl-tRNA(Glu) + NADPH + H(+) [RHEA:12344]
Step 2 of 2: glutamate-1-semialdehyde 2,1-aminomutase (EC 5.4.3.8). Genes: hemL (H1R13_02750, A0A7X1HWD7)
  (S)-4-amino-5-oxopentanoate = 5-aminolevulinate [RHEA:14265]

Sub-pathway: coproporphyrinogen-III from 5-aminolevulinate
Step 1 of 4: porphobilinogen synthase (EC 4.2.1.24). Genes: hemB (H1R13_02575, A0A7X1HVP2)
  2 5-aminolevulinate = porphobilinogen + 2 H2O + H(+) [RHEA:24064]
Step 4 of 4: uroporphyrinogen decarboxylase (EC 4.1.1.37). Genes: hemE (H1R13_28445, A0A7X1I4Q3)
  uroporphyrinogen III + 4 H(+) = coproporphyrinogen III + 4 CO2 [RHEA:19865]
